Organism: Maribacter spongiicola. Proteins placed by automatic annotation (unreviewed entries).

Sub-pathway: 7,8-dihydroneopterin triphosphate from GTP
Step 1 of 1: GTP cyclohydrolase I (EC 3.5.4.16). Genes: folE (CLV90_2173, A0A4R7K2L3), folE (CLV90_1988, A0A4R7K5F5), folE (CLV90_1299, A0A4R7K7E6)
  GTP + H2O = 7,8-dihydroneopterin 3'-triphosphate + formate + H(+) [RHEA:17473]

Pathway: 7,8-dihydroneopterin triphosphate biosynthesis (cofactor biosynthesis) in Maribacter spongiicola.
